Purine and Pyrimidine Biosynthesis in Chryseobacterium haifense DSM 19056
Subsystem of EMBL GEMs Chryseobacterium haifense DSM 19056, a genome-scale metabolic model of Chryseobacterium haifense DSM 19056. It holds 24 reactions and 18 genes.
The model file names no subsystems; reactions are grouped by the subsystem or pathway that their identifiers have in BiGG, VMH, KEGG or MetaCyc, so a group may be only a fragment of its pathway.

- L-Aspartate + Carbamoyl phosphate -> N-Carbamoyl-L-aspartate + H+ + Phosphate in the cytosol. Aspartate carbamoyltransferase (EC 2.1.3.2), encoded by WP_031504649.1.
- (S)-Dihydroorotate + H2O <-> N-Carbamoyl-L-aspartate + H+ in the cytosol. Dihydroorotase (EC 3.5.2.3), encoded by WP_031501360.1.
- ATP + L-Glutamine + H2O + UTP -> ADP + CTP + L-Glutamate + 2 H+ + Phosphate in the cytosol. CTP synthase (glutamine) (EC 6.3.4.2), encoded by WP_088264454.1.
- (S)-Dihydroorotate + Ubiquinone-8 -> Orotate + Ubiquinol-8 in the cytosol. Dihydoorotic acid dehydrogenase (quinone8), encoded by WP_031501247.1.
- Orotidine 5'-phosphate + Diphosphate <-> Orotate + 5-Phospho-alpha-D-ribose 1-diphosphate in the cytosol. Orotate phosphoribosyltransferase (EC 2.4.2.10), encoded by WP_031504256.1.
- L-Glutamine + H2O + 5-Phospho-alpha-D-ribose 1-diphosphate -> L-Glutamate + Diphosphate + 5-Phospho-beta-D-ribosylamine in the cytosol. Glutamine phosphoribosyldiphosphate amidotransferase (EC 2.4.2.14), encoded by WP_088263764.1.
- ATP + Glycine + 5-Phospho-beta-D-ribosylamine <-> ADP + N1-(5-Phospho-D-ribosyl)glycinamide + H+ + Phosphate in the cytosol. Phosphoribosylglycinamide synthase (EC 6.3.4.13), encoded by WP_088263578.1.
- 10-Formyltetrahydrofolate + N1-(5-Phospho-D-ribosyl)glycinamide <-> N2-Formyl-N1-(5-phospho-D-ribosyl)glycinamide + H+ + 5,6,7,8-Tetrahydrofolate in the cytosol. Phosphoribosylglycinamide formyltransferase (EC 2.1.2.2), encoded by WP_031502448.1.
- ATP + N2-Formyl-N1-(5-phospho-D-ribosyl)glycinamide + L-Glutamine + H2O -> ADP + 2-(Formamido)-N1-(5-phospho-D-ribosyl)acetamidine + L-Glutamate + H+ + Phosphate in the cytosol. Phosphoribosylformylglycinamidine synthase (EC 6.3.5.3), encoded by WP_088263763.1.
- ATP + 2-(Formamido)-N1-(5-phospho-D-ribosyl)acetamidine -> ADP + 5-amino-1-(5-phospho-D-ribosyl)imidazole + 2 H+ + Phosphate in the cytosol. Phosphoribosylaminoimidazole synthase (EC 6.3.3.1), encoded by WP_031502446.1.
- 10-Formyltetrahydrofolate + 5-Amino-1-(5-Phospho-D-ribosyl)imidazole-4-carboxamide <-> 5-Formamido-1-(5-phospho-D-ribosyl)imidazole-4-carboxamide + 5,6,7,8-Tetrahydrofolate in the cytosol. Phosphoribosylaminoimidazolecarboxamide formyltransferase (EC 2.1.2.3), encoded by WP_031502449.1.
- H2O + IMP <-> 5-Formamido-1-(5-phospho-D-ribosyl)imidazole-4-carboxamide in the cytosol. IMP cyclohydrolase (EC 3.5.4.10), encoded by WP_031502449.1.
- (S)-Dihydroorotate + Menaquinone 8 -> Menaquinol 8 + Orotate in the cytosol. Dihydroorotic acid (menaquinone-8), encoded by WP_031501247.1.
- (S)-Dihydroorotate + O2 -> Hydrogen peroxide + Orotate in the cytosol. Dihydoorotic acid dehydrogenase  irreversible (EC 1.3.99.11), encoded by WP_031501247.1.
- H+ + Orotidine 5'-phosphate -> CO2 + UMP in the cytosol. Orotidine-5'-phosphate decarboxylase (EC 4.1.1.23), encoded by WP_031504256.1.
- 5-amino-1-(5-phospho-D-ribosyl)imidazole-4-carboxylate + L-Aspartate + ATP -> (S)-2-[5-Amino-1-(5-phospho-D-ribosyl)imidazole-4-carboxamido]succinate + ADP + H+ + Phosphate in the cytosol. Phosphoribosylaminoimidazolesuccinocarboxamide synthase (EC 6.3.2.6), encoded by WP_031504074.1.
- (S)-2-[5-Amino-1-(5-phospho-D-ribosyl)imidazole-4-carboxamido]succinate <-> 5-Amino-1-(5-Phospho-D-ribosyl)imidazole-4-carboxamide + Fumarate in the cytosol. Adenylosuccinate lyase (EC 4.3.2.2), encoded by WP_031504071.1.
- N6-(1,2-Dicarboxyethyl)-AMP <-> AMP + Fumarate in the cytosol. Adenylsuccinate lyase (EC 4.3.2.2), encoded by WP_031504071.1.
- L-Aspartate + GTP + IMP -> N6-(1,2-Dicarboxyethyl)-AMP + GDP + 2 H+ + Phosphate in the cytosol. Adenylosuccinate synthase (EC 6.3.4.4), encoded by WP_088264302.1.
- DATP + GMP <-> DADP + GDP in the cytosol. Guanylate kinase  GMPdATP (EC 2.7.4.8), encoded by WP_088263961.1.
- GMP + 2 H+ + NADPH -> IMP + NADP+ + Ammonium in the cytosol. GMP reductase (EC 1.7.1.7), encoded by WP_031503819.1.
- H2O + IMP + NAD+ -> H+ + NADH + Xanthosine 5'-phosphate in the cytosol. IMP dehydrogenase (EC 1.1.1.205), encoded by WP_088263381.1.
- ATP + Ammonium + Xanthosine 5'-phosphate -> AMP + GMP + 2 H+ + Diphosphate in the cytosol. GMP synthase (EC 6.3.5.2), encoded by WP_031501896.1.
- ATP + L-Glutamine + H2O + Xanthosine 5'-phosphate -> AMP + L-Glutamate + GMP + 2 H+ + Diphosphate in the cytosol. GMP synthase (EC 6.3.5.2), encoded by WP_031501896.1.

Genes: WP_031504071.1, WP_088264302.1, WP_031502449.1, WP_031504649.1, WP_088264454.1, WP_031501247.1, WP_031501360.1, WP_031502448.1, WP_088263961.1, WP_088263764.1, WP_031503819.1, WP_031501896.1, WP_088263381.1, WP_031504256.1, WP_088263578.1, WP_031502446.1, WP_031504074.1, WP_088263763.1